Pathway: Pentose and glucuronate interconversions - Portunus trituberculatus (swimming crab)
KEGG pathway ptru00040
Organism: Portunus trituberculatus (swimming crab) (Eukaryotes > Animals > other Arthropods > Crustaceans)
Genes are placed on KEGG's reference pathway by orthology. The organism may not use every step.
Class: Metabolism > Carbohydrate metabolism

Glucuronate pathway (uronate pathway) (module M00014, complete in this genome)
1) UDP-glucose <=> UDP-glucuronate. UDP-glucose + H2O + 2 NAD+ <=> UDP-glucuronate + 2 NADH + 2 H+ (R00286, EC 1.1.1.22). Catalysed by UDPglucose 6-dehydrogenase: sgl (123507684).
2) UDP-glucuronate <=> beta-D-Glucuronoside. UDP-glucuronate + ROH <=> UDP + beta-D-Glucuronoside (R01383, EC 2.4.1.17). Catalysed by glucuronosyltransferase: 123498964, 123502919, 123508568, 123508570, 123508574, 123508816, 123508956, 123515527.
3) beta-D-Glucuronoside => D-Glucuronate. H2O + beta-D-Glucuronoside <=> D-Glucuronate + Alcohol (R01478, EC 3.2.1.31). Catalysed by beta-glucuronidase: 123514260.
4) D-Glucuronate <=> L-Gulonate. L-Gulonate + NADP+ <=> D-Glucuronate + NADPH + H+ (R01481, EC 1.1.1.2). Catalysed by alcohol dehydrogenase (NADP+): 123503660, 123504068.
5) L-Gulonate <=> 3-Dehydro-L-gulonate. L-Gulonate + NAD+ <=> 3-Dehydro-L-gulonate + NADH + H+ (R02640, EC 1.1.1.45). Catalysed by L-gulonate 3-dehydrogenase: Had1 (123499754).
6) 3-Dehydro-L-gulonate <=> L-Xylulose. 3-Dehydro-L-gulonate <=> L-Xylulose + CO2 (R01905, EC 4.1.1.34). Catalysed by dehydro-L-gulonate decarboxylase: 123506969.
7) L-Xylulose <=> Xylitol. Xylitol + NADP+ <=> L-Xylulose + NADPH + H+ (R01904, EC 1.1.1.10). Catalysed by L-xylulose reductase: 123519849.
8) Xylitol <=> D-Xylulose. Xylitol + NAD+ <=> D-Xylulose + NADH + H+ (R01896, EC 1.1.1.14). Catalysed by L-iditol 2-dehydrogenase: 123498603, 123498809, 123505469, 123505470, 123505695.
9) D-Xylulose <=> D-Xylulose 5-phosphate. ATP + D-Xylulose <=> ADP + D-Xylulose 5-phosphate (R01639, EC 2.7.1.17). Catalysed by xylulokinase: 123501490.

Further reactions
  D-Glucose 1-phosphate => UDP-glucose. UTP + D-Glucose 1-phosphate <=> Diphosphate + UDP-glucose (R00289, EC 2.7.7.9). Catalysed by UTP--glucose-1-phosphate uridylyltransferase: 123512168, 123519868.
  D-Glucuronate <=> D-Glucuronate 1-phosphate. ATP + D-Glucuronate <=> ADP + D-Glucuronate 1-phosphate (R01476, EC 2.7.1.43). Catalysed by glucuronokinase: 123505117.
  D-Xylose => D-Xylonolactone. D-Xylose + NADP+ <=> D-Xylonolactone + NADPH + H+ (R01430, EC 1.1.1.179). Catalysed by dihydrodiol dehydrogenase / D-xylose 1-dehydrogenase (NADP): 123506622, 123506623, 123511170.
  D-Xylose <=> D-Xylulose (R01432, EC 5.3.1.5). Catalysed by xylose isomerase: 123503588, 123503594.
  D-Ribulose 5-phosphate <=> D-Xylulose 5-phosphate (R01529, EC 5.1.3.1). Catalysed by ribulose-phosphate 3-epimerase: Rpe (123503673).
  D-Ribulose <=> D-Ribulose 5-phosphate. ATP + D-Ribulose <=> ADP + D-Ribulose 5-phosphate (R01526, EC 2.7.1.47). Catalysed by D-ribulokinase: 123506868.
  D-Ribitol 5-phosphate <=> CDP-ribitol. CTP + D-Ribitol 5-phosphate <=> Diphosphate + CDP-ribitol (R02921, EC 2.7.7.40). Catalysed by D-ribitol-5-phosphate cytidylyltransferase: 123498515.

Modules complete in this genome
  Glucuronate pathway (uronate pathway) (M00014)
